Organism: Brassica napus
Source: MapMan bin assignment (PLAZA 5.0)

Genes assigned to this bin (2):
- A06p32130
- C03p60810

MapMan bin: Cytoskeleton organisation > microfilament network > actin polymerisation > Arp2/3 actin polymerization initiation complex > component ArpC5
Identifier: 20.2.2.1.7
Parent bin: Cytoskeleton organisation > microfilament network > actin polymerisation > Arp2/3 actin polymerization initiation complex
